Gluconeogenesis in Labedella phragmitis

Class: Carbohydrate biosynthesis. Proteins placed by automatic annotation (unreviewed entries).

Member: phosphoenolpyruvate carboxykinase (GTP) (EC 4.1.1.32). Genes: pckG (ELQ90_14660, A0A3S3Z2G5)
  oxaloacetate + GTP = phosphoenolpyruvate + GDP + CO2 [RHEA:10388]
Member: fructose-bisphosphatase (EC 3.1.3.11). Genes: glpX (ELQ90_12900, A0A444PQT3)
  beta-D-fructose 1,6-bisphosphate + H2O = beta-D-fructose 6-phosphate + phosphate [RHEA:11064]
Member: triose-phosphate isomerase (EC 5.3.1.1). Genes: tpiA (ELQ90_06565, A0A444PV53)
  D-glyceraldehyde 3-phosphate = dihydroxyacetone phosphate [RHEA:18585]
Member: pyruvate carboxylase (EC 6.4.1.1). Genes: ELQ90_05670 (A0A3S3ZB11)
  hydrogencarbonate + pyruvate + ATP = oxaloacetate + ADP + phosphate + H(+) [RHEA:20844]
